MapMan bin: Nucleotide metabolism > purines > catabolism > guanosine deaminase (GSDA)
Species: Manihot esculenta
Database: MapMan bin assignment (MapMan store resource 540)
Identifier: 6.1.5.2
Parent bin: Nucleotide metabolism > purines > catabolism

Genes assigned to this bin (2):
- LOC110621754 (guanosine deaminase)
- LOC110621922 (guanosine deaminase)
